EMBL GEMs Cohaesibacter marisflavi CGMCC 1 9157: Energy Metabolism
Organism: Cohaesibacter marisflavi CGMCC 1 9157
4 reactions and 4 genes.
The model file names no subsystems; reactions are grouped by the subsystem or pathway that their identifiers have in BiGG, VMH, KEGG or MetaCyc, so a group may be only a fragment of its pathway.

reaction | equation | compartment | EC | gene rule | PMID
FERIRDe: Quinon:iron(III) oxidoreductase | 2 Fe3+ [extracellular space] + Ubiquinol [cytosol] → 2 Fe2+ [extracellular space] + 2 H+ [extracellular space] + Ubiquinone [cytosol] | several | - | - | -
NADHDH: NADH dehydrogenase | 3 H+ [cytosol] + NADH [cytosol] + Ubiquinone [cytosol] → NAD+ [cytosol] + 2 H+ [extracellular space] + Ubiquinol [cytosol] | several | - | WP_090073900.1 or WP_090075380.1 | -
CYTBCYTC: Cytochrome b Cytochrome c electron transfer | Ferrocytochrome c C42H53FeN8O6S2 + Ferricytochrome c ⇌ Ferricytochrome b + Ferrocytochrome C | cytosol | - | WP_090069992.1 | -
CYTBMQOR2pp: Cytochrome b Menaquinone oxidoreductase | Menaquinol 8 [cytosol] + 2 Ferricytochrome b [cytosol] → Menaquinone 8 [cytosol] + 2 H+ [periplasm] + 2 Ferrocytochrome c C42H53FeN8O6S2 [cytosol] | several | - | WP_090073019.1 | -

Genes: WP_090069992.1, WP_090073019.1, WP_090073900.1, WP_090075380.1